Organism: Cryobacterium arcticum. Proteins placed by automatic annotation (unreviewed entries).

Sub-pathway: menaquinol from 1,4-dihydroxy-2-naphthoate
Step 1 of 2: 1,4-dihydroxy-2-naphthoate polyprenyltransferase (EC 2.5.1.74). Genes: menA (PA27867_0246, A0A1B1BF55), menA (CTB96_00650, A0A318A7X0)
  an all-trans-polyprenyl diphosphate + 1,4-dihydroxy-2-naphthoate + H(+) = a 2-demethylmenaquinol + CO2 + diphosphate [RHEA:26478]
Step 2 of 2: demethylmenaquinone methyltransferase (EC 2.1.1.163). Genes: menG (PA27867_0259, A0A1B1BFD3), menG (CTB96_00620, A0A318A7K8)
  a 2-demethylmenaquinol + S-adenosyl-L-methionine = a menaquinol + S-adenosyl-L-homocysteine + H(+) [RHEA:42640]

Not placed at a step:
Member: o-succinylbenzoate synthase (EC 4.2.1.113). Genes: menC (PA27867_0239, A0A1B1BFC1), menC (CTB96_00685, A0A318A4J5)
  (1R,6R)-6-hydroxy-2-succinyl-cyclohexa-2,4-diene-1-carboxylate = 2-succinylbenzoate + H2O [RHEA:10196]
Member: 2-succinyl-5-enolpyruvyl-6-hydroxy-3-cyclohexene-1-carboxylic-acid synthase (EC 2.2.1.9). Genes: menD (PA27867_0251, A0A1B1BF72), menD (CTB96_00635, A0A318A4P4)
  isochorismate + 2-oxoglutarate + H(+) = 5-enolpyruvoyl-6-hydroxy-2-succinyl-cyclohex-3-ene-1-carboxylate + CO2 [RHEA:25593]
Member: 1,4-dihydroxy-2-naphthoyl-CoA synthase (EC 4.1.3.36). Genes: menB (PA27867_0244, A0A1B1BF49), menB (CTB96_00660, A0A318A303)
  2-succinylbenzoyl-CoA + H(+) = 1,4-dihydroxy-2-naphthoyl-CoA + H2O [RHEA:26562]
Other members. Genes: PA27867_2426 (A0A1B1BL83), menC (CTB96_02260, A0A318A3L1)

Pathway: menaquinone biosynthesis (quinol/quinone metabolism) in Cryobacterium arcticum.
